Disease: Permanent Neonatal Diabetes Mellitus 3
Species: Mus musculus
Database: Rat Genome Database disease ontology annotations
Identifier: DOID:9002279
Synonyms: diabetes mellitus, permanent neonatal 3, with or without neurologic features; PNDM3
Parent terms: is a permanent neonatal diabetes mellitus
Evidence codes: ISO sequence orthology

Genes annotated directly (1):
- Abcc8 (ATP-binding cassette, sub-family C member 8): ISO from OMIM; ISO from ClinVar PMID:10204114
